A KEGG organism pathway
Organism: Pseudoalteromonas tunicata (Prokaryotes > Bacteria > other Gammaproteobacteria > Pseudoalteromonas)
Genes are placed on KEGG's reference pathway by orthology. The organism may not use every step.

Genes
* PTUN_a3302: peptidyl-prolyl cis-trans isomerase A (cyclophilin A) [K03767; EC 5.2.1.8]

The pathway described above: Viral life cycle - HIV-1 - Pseudoalteromonas tunicata
KEGG pathway ptu03250
Class: Genetic Information Processing > Information processing in viruses
